# Fatty acid degradation - Anabaenopsis elenkinii
KEGG pathway aee00071
Organism: Anabaenopsis elenkinii (Prokaryotes > Bacteria > Cyanobacteriota > Anabaenopsis)
Genes are placed on KEGG's reference pathway by orthology. The organism may not use every step.
Class: Metabolism > Lipid metabolism

[Reactions]
- Hexadecanoic acid <=> Palmitoyl-CoA. ATP + Hexadecanoic acid + CoA <=> AMP + Palmitoyl-CoA + Diphosphate (R01280, EC 6.2.1.3). Catalysed by long-chain-fatty-acid---CoA ligase: IM676_04960, IM676_05100.
- Primary alcohol <=> Aldehyde. Primary alcohol + NAD+ <=> Aldehyde + NADH + H+ (R00623, EC 1.1.1.1). Catalysed by alcohol dehydrogenase, propanol-preferring: IM676_01755.
- Aldehyde <=> Fatty acid. Aldehyde + NAD+ + H2O <=> Fatty acid + NADH + H+ (R00631, EC 1.2.1.3). Catalysed by aldehyde dehydrogenase (NAD+): IM676_08775, IM676_10150.

[Modules complete in this genome]
- beta-Oxidation, acyl-CoA synthesis (M00086)
